Organism: Flavobacterium restrictum. Proteins placed by automatic annotation (unreviewed entries).

Sub-pathway: L-homocysteine from O-succinyl-L-homoserine
Step 1 of 1. Genes: metZ (FNW21_10400, A0A553E1R1)
  O-succinyl-L-homoserine + hydrogen sulfide = L-homocysteine + succinate [RHEA:27826]

Sub-pathway: L-homoserine from L-aspartate
Step 1 of 3: aspartate kinase (EC 2.7.2.4). Genes: FNW21_03515 (A0A553EB99)
  L-aspartate + ATP = 4-phospho-L-aspartate + ADP [RHEA:23776]
Step 1 of 3: aspartate kinase (EC 2.7.2.4); homoserine dehydrogenase (EC 1.1.1.3). Genes: thrA (FNW21_10390, A0A553E297), thrA (FNW21_05920, A0A553E743)
  L-aspartate + ATP = 4-phospho-L-aspartate + ADP [RHEA:23776]
  L-homoserine + NAD(+) = L-aspartate 4-semialdehyde + NADH + H(+) [RHEA:15757]
  L-homoserine + NADP(+) = L-aspartate 4-semialdehyde + NADPH + H(+) [RHEA:15761]
Step 2 of 3: aspartate-semialdehyde dehydrogenase (EC 1.2.1.11). Genes: asd (FNW21_13110, A0A553DV51)
  L-aspartate 4-semialdehyde + phosphate + NADP(+) = 4-phospho-L-aspartate + NADPH + H(+) [RHEA:24284]

Sub-pathway: L-methionine from L-homocysteine (MetE route)
Step 1 of 1: 5-methyltetrahydropteroyltriglutamate--homocysteine S-methyltransferase (EC 2.1.1.14). Genes: metE (FNW21_03430, A0A553EBI4)
  5-methyltetrahydropteroyltri-L-glutamate + L-homocysteine = tetrahydropteroyltri-L-glutamate + L-methionine [RHEA:21196]

Sub-pathway: L-methionine from L-homocysteine (MetH route)
Step 1 of 1: methionine synthase (EC 2.1.1.13). Genes: metH (FNW21_10465, A0A553E1U6)
  (6S)-5-methyl-5,6,7,8-tetrahydrofolate + L-homocysteine = (6S)-5,6,7,8-tetrahydrofolate + L-methionine [RHEA:11172]

Pathway: L-methionine biosynthesis via de novo pathway (amino-acid biosynthesis) in Flavobacterium restrictum.
